# Primitive Peripheral Neuroectodermal Tumors

Organism: Mus musculus
Source: Rat Genome Database disease ontology annotations
Evidence codes: ISO sequence orthology

A group of highly cellular primitive round cell neoplasms which occur extracranially in soft tissue and bone and are derived from embryonal neural crest cells. These tumors occur primarily in children and adolescents and share a number of characteristics with EWING SARCOMA.

Genes annotated directly (1):
- Kit (Kit proto-oncogene receptor tyrosine kinase): ISO from CTD PMID:15618851

Further genes annotated to more specific terms (98):
Kif1b, Yap1, Braf, Myc, Trp53, Scnn1a, Igf2bp1, Lmo1, Atrx, Ptpn11, Nkain2, Rassf5, Birc2, Nme1, Alk, Th, Lin28b, Birc3, Dicer1, Ifnb1, Max, Pink1, Chaf1a, Cd55, Zfx,
Fgfr3, Chek2, Cdkn2a, Il18, Gnas, Ptpn14, Tsc2, Ddx3x, Dock8, Aurka, Mycn, Dbh, Chd5, Rela, Bche, Hace1, Pramex1, Pak4, Akt3, Arid1b, Fgfr1, Nt5e, Myb, Cd44, Sema3b,
H3c14, Il1b, Rbm15, Mmp9, Hif1a, Nnat, Phox2b, Hand2, Dis3, Kras, Pecam1, Ptch1, Alox5ap, Mipep, Tert, Snrpe, Tbx2, Arid1a, Esr1, Map2k4, Tsc1, Pik3ca, Igf1r, Hras, Pik3r1,
Psmd14, Gata3, Bard1, Nodal, Rassf1, Men1, Smarca4, Mtfp1, Nras, mt-Co2, Phf6, Tnfsf10, Ntrk2, Ntrk1, Nsd1, Abcb1a, Chd6, Met, Crebbp, Tnf, Hgf, Isl1, Map2k7

Identifier: DOID:9007058
Synonyms: (pPNET) peripheral primitive neuroectodermal tumors; extracranial primitive neuroectodermal tumor; Peripheral Neuroectodermal Tumor; peripheral neuroectodermal tumors; Peripheral Neuroepithelioma; peripheral neuroepitheliomas
Parent terms: is a Primitive Neuroectodermal Tumors
Child terms with annotated genes: neuroblastoma (98); Neuroblastic Tumor (98)
